L-serine biosynthesis in Duganella flavida

Class: Amino-acid biosynthesis. Proteins placed by automatic annotation (unreviewed entries).

Sub-pathway: L-serine from 3-phospho-D-glycerate
Step 2 of 3: phosphoserine transaminase (EC 2.6.1.52). Genes: serC (GTP46_18595, A0A6L8KB08)
  O-phospho-L-serine + 2-oxoglutarate = 3-phosphooxypyruvate + L-glutamate [RHEA:14329]
  4-(phosphooxy)-L-threonine + 2-oxoglutarate = (R)-3-hydroxy-2-oxo-4-phosphooxybutanoate + L-glutamate [RHEA:16573]
Step 3 of 3: phosphoserine phosphatase (EC 3.1.3.3). Genes: serB (GTP46_25920, A0A6L8KJV4)
  O-phospho-D-serine + H2O = D-serine + phosphate [RHEA:24873]
  O-phospho-L-serine + H2O = L-serine + phosphate [RHEA:21208]
